Organism: Oropetium thomaeum
Source: MapMan bin assignment (PLAZA 5.0)

Biosynthesis (32):
Ot_Chr7_g10114, Ot_Chr3_g07164, Ot_Chr4_g01065, Ot_Chr3_g12982, Ot_Chr4_g19623, Ot_Chr7_g10358, Ot_Chr3_gn33714, Ot_Chr2_g15964, Ot_Chr3_gn33719, Ot_Chr4_g00302, Ot_Chr5_g03916, Ot_Chr5_g04892, Ot_Chr3_g11621, Ot_Chr1_g11450, Ot_Chr6_g08745, Ot_Chr2_g25321, Ot_Chr4_g00974, Ot_Chr6_g23789, Ot_Chr3_g09836, Ot_Chr1_gn30575, Ot_Chr5_g05041, Ot_Chr4_g08203, Ot_Chr1_gn30574, Ot_Chr1_g24937, Ot_Chr2_gn32332,
Ot_Chr3_g06954, Ot_Chr4_g21310, Ot_Chr2_g16206, Ot_Chr6_g01891, Ot_Chr5_g15386, Ot_Chr1_g04150, Ot_Chr1_g11293

Modification and degradation (20):
Ot_Chr2_g10731, Ot_Chr2_g25905, Ot_Chr2_gn32424, Ot_Chr2_gn32832, Ot_Chr2_gn32843, Ot_Chr3_g07049, Ot_Chr3_g18773, Ot_Chr3_gn33592, Ot_Chr3_gn34027, Ot_Chr4_g01003, Ot_Chr4_g01138, Ot_Chr4_g08221, Ot_Chr4_g23744, Ot_Chr4_g23747, Ot_Chr4_gn34885, Ot_Chr5_g14074, Ot_Chr5_gn35936, Ot_Chr6_g23822, Ot_Chr7_g10120, Ot_Chr7_g13229

MapMan bin: Cell wall organisation > hemicellulose > xylan
Identifier: 21.2.2
Parent bin: Cell wall organisation > hemicellulose
Child terms with annotated genes: Cell wall organisation > hemicellulose > xylan > biosynthesis (32); Cell wall organisation > hemicellulose > xylan > modification and degradation (20)
